Exchange and demand reactions in Paenibacillus fonticola DSM 21315
Subsystem of EMBL GEMs Paenibacillus fonticola DSM 21315, a genome-scale metabolic model of Paenibacillus fonticola DSM 21315. It holds 195 reactions.

Boundary reactions, extracellular space, both ways: (R)-Propane-1,2-diol; D-Glucose; H2O; 2',3'-Cyclic AMP; 2',3'-Cyclic CMP; 2',3'-Cyclic GMP; 2',3'-Cyclic UMP; 2-Dehydro-D-gluconate; H+; 2 Hydroxymethyl phenol; L-Leucine; 3'-AMP; 3'-cmp; 3'-GMP; 3 Hydroxyphenylacetic acid; 3-Methylbutanoic acid; L-alanine-D-glutamate-meso-2,6-diaminoheptanedioate; 3'-UMP; Chloride; L-alanine-D-glutamate-meso-2,6-diaminoheptanedioate-D-alanine; Dextrin; L-Arabinose; L Arabinitol; 4-Aminobutanoate; Acetaldehyde; N-Acetyl-D-glucosamine; Acetate; Choline; N-Acetylneuraminate; Phosphate; Ammonium; Adenine; D-Alanyl-D-alanine; D-Alanine; L-Glutamine; Glycine; L-Serine; L-Threonine; L-Arginine; Allantoin; Cys-Gly; Maltose; Maltotriose; N-Acetyl-D-glucosamine(anhydrous)N-Acetylmuramic acid; D Arabinose; Fe3+; Arbutin; L-Lysine; L-Ascorbate; L-Phenylalanine; Potassium; L-Proline; Beta-Alanine; Cellobiose; Methanol; Alpha Methyl D glucoside; Beta Methylglucoside; Butanol; Butanesulfonate; Butanesulfonate; Butyrate (n-C4:0); Benzoate; Calcium; 1,5-Diaminopentane; Choline sulfate; Citrate; Magnesium; Mn2+; Co2+; Zinc; Succinate; Formate; Oxalate; CO2; Cu2+; O2; L-Glutamate; Cytidine; Decanoate (n-C10:0); Deoxycytidine; Dimethyl sulfide; Dimethyl sulfoxide; Deoxyribose; D-Serine; D-Galacturonate; Ethanolamine; Ethanesulfonate; Ethanesulfonate; Ethanol; H2; Fe2+; D-Fructose; L-Fucose; Fumarate; L-Galactonate; D-Glucosamine; Reduced glutathione; D Gluconate; D-Glucuronate; Beta-1,3/1,4-glucan (Barley, n=6, Glc beta1->3,4 Glc); Beta-1,3/1,4-glucan (Barley, n=4, Glc beta1->3,4 Glc); Glycerol 3-phosphate; Glycine betaine; Glycolate; Glycerol; Guanosine; Oxidized glutathione; Hydrogen peroxide; Guanine; Hydrogen sulfide; 3-hydroxycinnamic acid; Hexanesulfonate; L-Histidine; 4-Hydroxyphenylacetate; Hydroquinone; Hypoxanthine; Taurine; Indole 3 acetaldehyde; L-Isoleucine; Myo-Inositol; Isethionic acid; Isethionate; Alpha L Arabinan; Lactose; Laminaribiose; Maltoheptaose; D-Mannose; Mannotetraose; Two linked disacharide pentapeptide murein units (uncrosslinked, middle of chain); Two disacharide linked murein units, pentapeptide crosslinked tetrapeptide (A2pm->D-ala) (middle of chain); Two disacharide linked murein units, pentapeptide corsslinked tripeptide (A2pm->A2pm) (middle of chain); Three linked disacharide pentapeptide murein units (uncrosslinked, middle of chain); Three disacharide linked murein units (pentapeptide crosslinked tetrapeptide (A2pm->D-ala) tetrapeptide corsslinked tetrapeptide (A2pm->D-ala)) (middle of chain); Two disacharide linked murein units, tetrapeptide corsslinked tetrapeptide (A2pm->D-ala) (middle of chain); Three disacharide linked murein units (tetrapeptide crosslinked tetrapeptide (A2pm->D-ala) & tetrapeptide corsslinked tetrapeptide (A2pm->D-ala)) (middle of chain); Two linked disacharide pentapeptide and tetrapeptide murein units (uncrosslinked, middle of chain); Two linked disacharide tetrapeptide murein units (uncrosslinked, middle of chain); Two linked disacharide tetrapeptide and tripeptide murein units (uncrosslinked, middle of chain); Two linked disacharide pentapeptide and tripeptide murein units (uncrosslinked, middle of chain); L-Methionine; D-Mannitol; Molybdate; Undecaprenyl-diphospho-N-acetylmuramoyl-(N-acetylglucosamine)-L-ala-D-glu-meso-2,6-diaminopimeloyl-D-ala-D-ala; Undecaprenyl diphosphate; Methanesulfonate; Nitrous oxide; Nitrite; Nitrate; Nitric oxide; Uridine.
Boundary reactions, extracellular space, both ways: Undecaprenyl diphosphate galactose-rhamnose-mannose-abequose-acetyl; Octanoate (n-C8:0); Phenylacetic acid; Phthiocerol dimycocerosate A (Mtb); Propionate (n-C3:0); O-Phospho-L-serine; Putrescine; Pullulan (n=1200 repeat units, alpha-1,4 and alph-1,6 bounds); Pyruvate; Sulfate; Urate; L-Tryptophan; L-Tyrosine; L-Valine; Raffinose; Spermidine; D-Ribose; L-Rhamnose; Salicin; D-Sorbitol; Sulfite; Sulfur; Sucrose; Sulfoacetate; Sulfoacetate; Thiamin; Thymidine; Toluene; Trehalose; Thiosulfate; Uracil; Xanthine; Xylan (12 backbone units, 3 glcur side chain); Xylan (4 backbone units, 1 glcur side chain); Xylan (8 backbone units, 2 glcur side chain); Xylotriose; D-Xylose; Xylobiose.
Boundary reactions, cytosol, leaves the system: 4-Hydroxy-benzyl alcohol; 5'-deoxyribose; Aminoacetaldehyde; Bis-molybdopterin guanine dinucleotide; Heme O; Lipoate (protein bound); Siroheme.